# Chromatin organisation > nucleosome remodeling > SWI/SNF chromatin remodeling complexes > BAF-type modules > component BRD

Organism: Solanum lycopersicum
Source: MapMan bin assignment (MapMan store resource 539)

Genes assigned to this bin (3):
- LOC101245078 (uncharacterized LOC101245078)
- LOC101247829 (uncharacterized LOC101247829)
- LOC101253085 (uncharacterized LOC101253085)

Identifier: 12.4.1.2.2
Parent bin: Chromatin organisation > nucleosome remodeling > SWI/SNF chromatin remodeling complexes > BAF-type modules
